A KEGG organism pathway
Organism: Cystobacter fuscus (Prokaryotes > Bacteria > Myxococcota > Cystobacter)
The steps and any description are KEGG's general ones. This genome's genes are matched to them by orthology.

Reaction sequence 1 (genes listed for only part of it)
1) L-Glutamate => 4-Aminobutanoate. Reaction R00261. No gene is listed for this step.
2) 4-Aminobutanoate <=> Succinate semialdehyde. 4-Aminobutanoate + 2-Oxoglutarate <=> Succinate semialdehyde + L-Glutamate (R01648, EC 2.6.1.19). Catalysed by 4-aminobutyrate aminotransferase: CYFUS_003222.
3) Succinate semialdehyde => Succinate. Succinate semialdehyde + NAD+ + H2O <=> Succinate + NADH + H+ (R00713, EC 1.2.1.16). Catalysed by succinate-semialdehyde dehydrogenase / glutarate-semialdehyde dehydrogenase: CYFUS_000862. Alternatively: Succinate semialdehyde + NADP+ + H2O <=> Succinate + NADPH + H+ (R00714, EC 1.2.1.16, 1.2.1.79). Catalysed by succinate-semialdehyde dehydrogenase / glutarate-semialdehyde dehydrogenase: CYFUS_000862.

Further reactions
* L-Glutamate <=> Ammonia + 2-Oxoglutarate. L-Glutamate + NAD+ + H2O <=> 2-Oxoglutarate + Ammonia + NADH + H+ (R00243, EC 1.4.1.3). Catalysed by glutamate dehydrogenase (NAD(P)+): CYFUS_003704, CYFUS_008157.
* L-Glutamate <=> Ammonia + 2-Oxoglutarate. L-Glutamate + NADP+ + H2O <=> 2-Oxoglutarate + Ammonia + NADPH + H+ (R00248, EC 1.4.1.13, 1.4.1.3). Catalysed by glutamate dehydrogenase (NAD(P)+): CYFUS_003704, CYFUS_008157; glutamate synthase (NADPH) large chain: CYFUS_008719; glutamate synthase (NADPH) small chain: CYFUS_008718.
* L-Glutamine + 2-Oxoglutarate => L-Glutamate. 2 L-Glutamate + NADP+ <=> L-Glutamine + 2-Oxoglutarate + NADPH + H+ (R00114, EC 1.4.1.13). Catalysed by glutamate synthase (NADPH) large chain: CYFUS_008719; glutamate synthase (NADPH) small chain: CYFUS_008718.
* L-Glutamate => L-Glutamine. ATP + L-Glutamate + Ammonia <=> ADP + Orthophosphate + L-Glutamine (R00253, EC 6.3.1.2). Catalysed by glutamine synthetase: CYFUS_007850, CYFUS_009668.
* L-Glutamine => Ammonia + L-Glutamate. L-Glutamine + H2O <=> L-Glutamate + Ammonia (R00256, EC 6.3.5.5). Catalysed by carbamoyl-phosphate synthase large subunit: CYFUS_005580; carbamoyl-phosphate synthase small subunit: CYFUS_004506.
* L-Glutamine => Carbamoyl phosphate. 2 ATP + L-Glutamine + HCO3- + H2O <=> 2 ADP + Orthophosphate + L-Glutamate + Carbamoyl phosphate (R00575, EC 6.3.5.5). Catalysed by carbamoyl-phosphate synthase large subunit: CYFUS_005580; carbamoyl-phosphate synthase small subunit: CYFUS_004506.
* L-Glutamine => D-Glucosamine 6-phosphate. L-Glutamine + D-Fructose 6-phosphate <=> L-Glutamate + D-Glucosamine 6-phosphate (R00768, EC 2.6.1.16). Catalysed by glutamine---fructose-6-phosphate transaminase (isomerizing): CYFUS_001050, CYFUS_002029.
* L-Glutamine => 5-Phosphoribosylamine. 5-Phosphoribosylamine + Diphosphate + L-Glutamate <=> L-Glutamine + 5-Phospho-alpha-D-ribose 1-diphosphate + H2O (R01072, EC 2.4.2.14). Catalysed by amidophosphoribosyltransferase: CYFUS_001459.
* (S)-1-Pyrroline-5-carboxylate <=> L-Glutamate. (S)-1-Pyrroline-5-carboxylate + NAD+ + 2 H2O <=> L-Glutamate + NADH + H+ (R00707, EC 1.2.1.88). Catalysed by 1-pyrroline-5-carboxylate dehydrogenase: CYFUS_008208.
* (S)-1-Pyrroline-5-carboxylate <=> L-Glutamate. (S)-1-Pyrroline-5-carboxylate + NADP+ + 2 H2O <=> L-Glutamate + NADPH + H+ (R00708, EC 1.2.1.88). Catalysed by 1-pyrroline-5-carboxylate dehydrogenase: CYFUS_008208.
* L-Alanine <=> Pyruvate. L-Alanine + 2-Oxoglutarate <=> Pyruvate + L-Glutamate (R00258, EC 2.6.1.2). Catalysed by alanine-synthesizing transaminase: CYFUS_001103.
* Pyruvate => L-Alanine. L-Alanine + NAD+ + H2O <=> Pyruvate + Ammonia + NADH + H+ (R00396, EC 1.4.1.1). Catalysed by alanine dehydrogenase: CYFUS_003844.
* L-Alanine => Pyruvate. L-Alanine + Glyoxylate <=> Pyruvate + Glycine (R00369, EC 2.6.1.44). Catalysed by alanine-glyoxylate transaminase / serine-glyoxylate transaminase / serine-pyruvate transaminase: CYFUS_003553.
* L-Aspartate <=> Oxaloacetate. L-Aspartate + 2-Oxoglutarate <=> Oxaloacetate + L-Glutamate (R00355, EC 2.6.1.1). Catalysed by aspartate aminotransferase: CYFUS_000821, CYFUS_005582.
* L-Aspartate => Oxaloacetate. L-Aspartate + H2O + Oxygen <=> Oxaloacetate + Ammonia + Hydrogen peroxide (R00357, EC 1.4.3.16). Catalysed by L-aspartate oxidase: CYFUS_006026.
* L-Asparagine => L-Aspartate. L-Asparagine + H2O <=> L-Aspartate + Ammonia (R00485, EC 3.5.1.1). Catalysed by L-asparaginase: CYFUS_007055; L-asparaginase / beta-aspartyl-peptidase: CYFUS_000448.
* L-Aspartate <=> L-Asparagine. ATP + L-Aspartate + L-Glutamine + H2O <=> AMP + Diphosphate + L-Asparagine + L-Glutamate (R00578, EC 6.3.5.4). Catalysed by asparagine synthase (glutamine-hydrolysing): CYFUS_000192, CYFUS_001400, CYFUS_005572, CYFUS_007242, CYFUS_007657.
* L-Aspartate => N6-(1,2-Dicarboxyethyl)-AMP. GTP + IMP + L-Aspartate <=> GDP + Orthophosphate + N6-(1,2-Dicarboxyethyl)-AMP (R01135, EC 6.3.4.4). Catalysed by adenylosuccinate synthase: CYFUS_002949, CYFUS_009170.
* N6-(1,2-Dicarboxyethyl)-AMP => Fumarate. N6-(1,2-Dicarboxyethyl)-AMP <=> Fumarate + AMP (R01083, EC 4.3.2.2). Catalysed by adenylosuccinate lyase: CYFUS_007719.
* L-Aspartate => N-Carbamoyl-L-aspartate. Carbamoyl phosphate + L-Aspartate <=> Orthophosphate + N-Carbamoyl-L-aspartate (R01397, EC 2.1.3.2). Catalysed by aspartate carbamoyltransferase catalytic subunit: CYFUS_004504.
* L-Aspartate => N-(L-Arginino)succinate. ATP + L-Citrulline + L-Aspartate <=> AMP + Diphosphate + N-(L-Arginino)succinate (R01954, EC 6.3.4.5). Catalysed by argininosuccinate synthase: CYFUS_005650.
* N-(L-Arginino)succinate => Fumarate. N-(L-Arginino)succinate <=> Fumarate + L-Arginine (R01086, EC 4.3.2.1). Catalysed by argininosuccinate lyase: CYFUS_005532, CYFUS_006568.

The pathway described above: Alanine, aspartate and glutamate metabolism - Cystobacter fuscus
KEGG pathway cfus00250
Class: Metabolism > Amino acid metabolism
